AMP biosynthesis via salvage pathway in Vespula vulgaris

Class: Purine metabolism. Proteins placed by automatic annotation (unreviewed entries).

Sub-pathway: AMP from adenine
Step 1 of 1: adenine phosphoribosyltransferase (EC 2.4.2.7). Genes: HZH66_000435 (A0A834KUJ0)
  AMP + diphosphate = 5-phospho-alpha-D-ribose 1-diphosphate + adenine [RHEA:16609]

Sub-pathway: AMP from adenosine
Step 1 of 1: adenosine kinase (EC 2.7.1.20). Genes: HZH66_009213 (A0A834JKX3)
  adenosine + ATP = AMP + ADP + H(+) [RHEA:20824]
